Clostridium gasigenes CGAS001
=============================

Carbohydrate-active enzymes of this genome, by CAZy family (locus or protein name [GenBank protein]).
Taxonomy ID: 94869
Lineage: cellular organisms; Bacteria; Bacillati; Bacillota; Clostridia; Eubacteriales; Clostridiaceae; Clostridium
Glycoside Hydrolases (GH) in 54 proteins; GlycosylTransferases (GT) in 46 proteins; Polysaccharide Lyases (PL) in 1 proteins; Carbohydrate Esterases (CE) in 6 proteins; Carbohydrate-Binding Modules (CBM) in 18 proteins

GH1 (4): J1C67_11830 (AscB) [QSW18252.1]; J1C67_08510 [QSW21125.1]; J1C67_08805 [QSW21181.1]; J1C67_08530 [QSW21129.1]
GH3 (3): J1C67_11840 [QSW18254.1]; J1C67_16920 [QSW19195.1]; J1C67_11850 [QSW18256.1]
GH4 (2): J1C67_05925 [QSW20699.1]; J1C67_01270 [QSW19861.1]
GH13 (3): J1C67_08335 [QSW21093.1]; J1C67_11360 (TreC) [QSW18166.1]; J1C67_13205 [QSW18502.1]
GH13+CBM20 (1): J1C67_07335 [QSW20906.1]
GH18 (2): J1C67_17755 [QSW21515.1]; J1C67_18230 (fragment) [QSW19440.1]
GH18+CBM12 (1): J1C67_18220 [QSW19439.1]
GH18+CBM5 (2): J1C67_15980 [QSW19024.1]; J1C67_11600 [QSW18209.1]
GH23 (2): J1C67_13030 [QSW18469.1]; J1C67_03985 [QSW20341.1]
GH25 (1): J1C67_10490 [QSW18004.1]
GH31 (1): J1C67_02320 [QSW20058.1]
GH31+CBM32 (1): J1C67_16390 [QSW19099.1]
GH38 (1): J1C67_08795 [QSW21179.1]
GH39 (1): J1C67_11835 [QSW18253.1]
GH73 (1): J1C67_00410 [QSW19705.1]
GH77 (2): J1C67_10345 (MalQ) [QSW17979.1]; J1C67_10360 (MalQ) [QSW17981.1]
GH85+CBM32 (1): J1C67_08815 [QSW21183.1]
GH88 (1): J1C67_17915 [QSW19382.1]
GH101 (1): J1C67_08575 [QSW21137.1]
GH112 (1): J1C67_08555 (GnpA) [QSW21134.1]
GH113 (2): J1C67_11970 [QSW21459.1]; J1C67_01610 [QSW19924.1]
GH125 (1): J1C67_08765 [QSW21173.1]
GH130 (1): J1C67_13195 [QSW18500.1]
GH133 (1): J1C67_02315 [QSW20057.1]
GH170 (2): J1C67_08870 [QSW21193.1]; J1C67_03715 [QSW20315.1]
GH190 (2): J1C67_05675 [QSW20651.1]; J1C67_11250 [QSW18144.1]
GHnc (3): J1C67_02840 [QSW20159.1]; J1C67_02950 [QSW20179.1]; J1C67_09815 [QSW17879.1]
GT2 (11): J1C67_09735 [QSW17866.1]; J1C67_01620 [QSW19926.1]; J1C67_11155 [QSW18125.1]; J1C67_09765 [QSW21431.1]; J1C67_18435 [QSW19480.1]; J1C67_03255 [QSW20236.1]; J1C67_17950 [QSW19388.1]; J1C67_07125 [QSW20870.1]; J1C67_01140 [QSW19839.1]; J1C67_09450 [QSW21296.1]; J1C67_09475 [QSW21301.1]
GT2+GT4 (1): J1C67_02765 [QSW20146.1]
GT4 (12): J1C67_03670 [QSW20306.1]; J1C67_09600 [QSW21322.1]; J1C67_02775 [QSW20148.1]; J1C67_09920 [QSW17900.1]; J1C67_11150 [QSW18124.1]; J1C67_09850 [QSW17886.1]; J1C67_14315 [QSW18711.1]; J1C67_09895 [QSW17895.1]; J1C67_03650 [QSW20302.1]; J1C67_09790 [QSW17875.1]; J1C67_09870 [QSW17890.1]; J1C67_09565 [QSW21315.1]
GT5 (2): J1C67_06940 (GlgA) [QSW21400.1]; J1C67_06865 (GlgA) [QSW20846.1]
GT26 (1): J1C67_14300 [QSW18708.1]
GT28 (2): J1C67_01110 [QSW19833.1]; J1C67_03585 [QSW20289.1]
GT35 (3): J1C67_06870 [QSW20847.1]; J1C67_06945 [QSW20853.1]; J1C67_10350 [QSW17980.1]
GT51 (1): J1C67_13380 [QSW18533.1]
GT84+GH189+GH94 (1): J1C67_09405 [QSW21287.1]
GT108 (1): J1C67_13165 [QSW18494.1]
GT111 (1): J1C67_11175 [QSW18129.1]
GT119 (5): J1C67_15685 (FtsW) [QSW18966.1]; J1C67_14370 (SpovE) [QSW18722.1]; J1C67_03130 (RodA) [QSW20213.1]; J1C67_07515 [QSW20941.1]; J1C67_09055 [QSW21228.1]
GT121 (2): J1C67_09915 [QSW17899.1]; J1C67_09855 [QSW17887.1]
GTnc (2): J1C67_09760 [QSW17871.1]; J1C67_14310 [QSW18710.1]
PL12 (1): J1C67_17870 [QSW21517.1]
CE4 (5): J1C67_03800 [QSW21378.1]; J1C67_13060 [QSW18475.1]; J1C67_14130 [QSW18677.1]; J1C67_01235 [QSW21355.1]; J1C67_14325 (PdaA) [QSW18713.1]
CE9 (1): J1C67_03415 (NagA) [QSW20264.1]
CBM2 (2): J1C67_10265 [QSW17965.1]; J1C67_18125 [QSW19421.1]
CBM34+GH13 (4): J1C67_02325 [QSW20059.1]; J1C67_06875 [QSW20848.1]; J1C67_06950 [QSW20854.1]; J1C67_07345 [QSW20908.1]
CBM34+GH13+CBM20 (1): J1C67_18050 [QSW19407.1]
CBM48+GH13 (3): J1C67_06935 (GlgB) [QSW20852.1]; J1C67_06860 (GlgB) [QSW20845.1]; J1C67_02310 (PulA) [QSW21365.1]
CBM50 (1): J1C67_03630 [QSW20298.1]